Teichoic acid biosynthesis - Agrilactobacillus fermenti
KEGG pathway afk00552
Organism: Agrilactobacillus fermenti (Prokaryotes > Bacteria > Bacilli > Agrilactobacillus)
The steps and any description are KEGG's general ones. This genome's genes are matched to them by orthology.
Only part of this genome's gene assignments is listed here.
Class: Metabolism > Glycan biosynthesis and metabolism

Teichoic acids (TAs) are a class of cell surface glycopolymers found in the cell wall of Gram-positive bacteria. They are anionic polymers consisting of glycerol phosphate (GroP) or ribitol phosphate (RboP) repeat units linked by phosphodiester bonds. There are two types of teichoic acids: wall teichoic acid (WTA), which is attached to peptidoglycan by a disaccharide linkage unit, and lipoteichoic acid (LTA), which is attached to the plasma membrane by the Glc-DAG anchor. The repat units of both WTA and LTA may further be modified by glycosyl residues and/or D-alanine esters, generating structural variations.

Reactions:
di-trans,poly-cis-Undecaprenyl diphosphate => di-trans,poly-cis-Undecaprenyl phosphate. di-trans,poly-cis-Undecaprenyl diphosphate + H2O <=> di-trans,poly-cis-Undecaprenyl phosphate + Orthophosphate (R05627, EC 3.6.1.27). Catalysed by undecaprenyl-diphosphatase: ACNAN0_03410.
D-Alanine + (DAG)1 (Glc)2 (GlcNAc)1 (Gro)2 (*)1 (P)2 => (Ala)1 (DAG)1 (Glc)2 (GlcNAc)1 (Gro)2 (*)1 (P)2. ATP + D-Alanine + G13185 <=> AMP + Diphosphate + G13186 (R12812, EC 6.1.1.13). Catalysed by D-alanine--poly(phosphoribitol) ligase subunit 1: dltA (ACNAN0_08745); D-alanine transfer protein: dltD (ACNAN0_08730); D-alanine--poly(phosphoribitol) ligase subunit 2: dltC (ACNAN0_08735).
D-Alanine + (DAG)1 (Gal)2 (Glc)1 (Gro)2 (*)1 (P)2 => (Ala)1 (DAG)1 (Gal)2 (Glc)1 (Gro)2 (*)1 (P)2. ATP + D-Alanine + G13192 <=> AMP + Diphosphate + G13193 (R12904, EC 6.1.1.13). Catalysed by D-alanine--poly(phosphoribitol) ligase subunit 1: dltA; D-alanine transfer protein: dltD; D-alanine--poly(phosphoribitol) ligase subunit 2: dltC.
D-Alanine + alpha-Glycosylated WTA => (Ala)1 (Glc)1 (GlcNAc)1 (Gro)2 (ManNAc)1 (*)1 (P)2 (PP-Und)1. ATP + D-Alanine + alpha-Glycosylated WTA <=> AMP + Diphosphate + G13180 (R12863, EC 6.1.1.13). Catalysed by D-alanine--poly(phosphoribitol) ligase subunit 1: dltA; D-alanine transfer protein: dltD; D-alanine--poly(phosphoribitol) ligase subunit 2: dltC.
D-Alanine + beta-Glycosylated WTA => (Ala)1 (Glc)1 (GlcNAc)1 (Gro)1 (ManNAc)1 (Rib-ol)2 (*)1 (P)3 (PP-Und)1. ATP + D-Alanine + beta-Glycosylated WTA <=> AMP + Diphosphate + G13171 (R12867, EC 6.1.1.13). Catalysed by D-alanine--poly(phosphoribitol) ligase subunit 1: dltA; D-alanine transfer protein: dltD; D-alanine--poly(phosphoribitol) ligase subunit 2: dltC.
D-Alanine + alpha-O-GlcNAcylated WTA => (Ala)1 (GlcNAc)2 (Gro)2 (ManNAc)1 (Rib-ol)1 (*)1 (P)3 (PP-Und)1. ATP + D-Alanine + alpha-O-GlcNAcylated WTA <=> AMP + Diphosphate + G13175 (R12871, EC 6.1.1.13). Catalysed by D-alanine--poly(phosphoribitol) ligase subunit 1: dltA; D-alanine transfer protein: dltD; D-alanine--poly(phosphoribitol) ligase subunit 2: dltC.
D-Alanine + beta-O-GlcNAcylated WTA => (Ala)1 (GlcNAc)2 (Gro)2 (ManNAc)1 (Rib-ol)1 (*)1 (P)3 (PP-Und)1. ATP + D-Alanine + beta-O-GlcNAcylated WTA <=> AMP + Diphosphate + G13177 (R12873, EC 6.1.1.13). Catalysed by D-alanine--poly(phosphoribitol) ligase subunit 1: dltA; D-alanine transfer protein: dltD; D-alanine--poly(phosphoribitol) ligase subunit 2: dltC.
D-Alanine + (GlcNAc)2 (Gro)2 (ManNAc)1 (Rib-ol)1 (*)1 (P)3 (PP-Und)1 => (Ala)1 (GlcNAc)2 (Gro)2 (ManNAc)1 (Rib-ol)1 (*)1 (P)3 (PP-Und)1. ATP + D-Alanine + G13178 <=> AMP + Diphosphate + G13179 (R12875, EC 6.1.1.13). Catalysed by D-alanine--poly(phosphoribitol) ligase subunit 1: dltA; D-alanine transfer protein: dltD; D-alanine--poly(phosphoribitol) ligase subunit 2: dltC.
Phosphatidylglycerol + Glc2-DAG => GroP-Glc2DAG. Phosphatidylglycerol + Glc2-DAG <=> 1,2-Diacyl-sn-glycerol + GroP-Glc2DAG (R12900, EC 2.7.8.20). Catalysed by lipoteichoic acid synthase: ACNAN0_05435, ACNAN0_08305.
Phosphatidylglycerol + GroP-Glc2DAG => Polyglycerolphosphate lipoteichoic acid. n Phosphatidylglycerol + GroP-Glc2DAG <=> n 1,2-Diacyl-sn-glycerol + Polyglycerolphosphate lipoteichoic acid (R12901). Catalysed by lipoteichoic acid synthase: ACNAN0_05435, ACNAN0_08305.
UDP-D-glucose + 1,2-Diacyl-sn-glycerol => alpha-Glc-DAG. UDP-D-glucose + 1,2-Diacyl-sn-glycerol <=> UDP + alpha-Glc-DAG (R12902, EC 2.4.1.337). Catalysed by 1,2-diacylglycerol 3-alpha-glucosyltransferase: ACNAN0_08330.
Phosphatidylglycerol + GroP-Gal-Glc-DAG => Polyglycerolphosphate lipoteichoic acid. n Phosphatidylglycerol + GroP-Gal-Glc-DAG <=> n 1,2-Diacyl-sn-glycerol + Polyglycerolphosphate lipoteichoic acid (R12813). Catalysed by lipoteichoic acid synthase: ACNAN0_05435, ACNAN0_08305.
